Organism: Lotus japonicus
Source: MapMan bin assignment (PLAZA 5.0)

Genes assigned to this bin (1):
- Lj3g0021890

MapMan bin: Protein modification > phosphorylation > TKL protein kinase superfamily > URK kinase families > protein kinase (URK-3)
Identifier: 18.4.1.29.3
Parent bin: Protein modification > phosphorylation > TKL protein kinase superfamily > URK kinase families
